One subsystem of 2025884.3 (emmamglass/ProbioticsAndWomensHealth), a genome-scale metabolic model of Aggregatibacter kilianii: 10 reactions and 12 genes.
The model file names no subsystems; reactions are grouped by the subsystem or pathway that their identifiers have in BiGG, VMH, KEGG or MetaCyc, so a group may be only a fragment of its pathway.
The model names genes by KEGG entries, such as cfm:BJL90_18620. These are probably homologs, not this organism's own genes.

1. 2-Aminoadipic Aminotransferase, EC 2.6.1.39
   L-2-Aminoadipate + 2-Oxoglutarate <-> 2-Oxoadipate + L-Glutamate  (cytosol)
   Genes: cfm:BJL90_18620

2. N-Succinyl-L-2,6-Diaminoheptanedioate:2-Oxoglutarate Amino-Transferase, EC 2.6.1.17
   2-Oxoglutarate + N-Succinyl-L-2,6-diaminopimelate <-> L-Glutamate + N-Succinyl-L-2-amino-6-oxopimelate  (cytosol)

3. Succinyl-Coa:2,3,4,5-Tetrahydropyridine-2,6-Dicarboxylate N-Succinyltransferase, EC 2.3.1.117
   tetrahydrodipicolinate + H2O + Succinyl-CoA <-> N-Succinyl-L-2-amino-6-oxopimelate + CoA  (cytosol)
   Genes: aaz:ADJ80_07500 or sper:EW093_11820

4. N-Succinyl-LL-2,6-diaminoheptanedioate amidohydrolase, EC 3.5.1.18
   N-Succinyl-L-2,6-diaminopimelate + H2O <-> LL-2,6-Diaminopimelate + Succinate  (cytosol)
   Genes: aseg:NCTC10977_00993

5. DAPE, EC 5.1.1.7
   LL-2,6-Diaminopimelate <-> meso-2,6-Diaminopimelate  (cytosol)
   Genes: aap:NT05HA_1694

6. Udp-N-Acetylmuramoyl-L-Alanyl-D-Glutamate:(L)-Meso-2,6-Diaminoheptanedioate Gamma-Ligase (Adp-Forming), EC 6.3.2.13
   meso-2,6-Diaminopimelate + UDP-N-acetylmuramoyl-L-alanyl-D-glutamate + ATP -> UDP-N-acetylmuramoyl-L-alanyl-D-gamma-glutamyl-meso-2-6-diaminopimelate + ADP + Phosphate + H+  (cytosol)
   Genes: aap:NT05HA_0213

7. UDP-N-acetylmuramoyl-L-alanyl-D-glutamyl-meso-2,6-diaminopimeloyl-D-alanyl-D-alanine synthetase, EC 6.3.2.10, 6.3.2.15
   Ala-Ala + ATP + UDP-N-acetylmuramoyl-L-alanyl-D-gamma-glutamyl-meso-2-6-diaminopimelate <-> UDP-N-acetylmuramoyl-L-alanyl-D-glutamyl-6-carboxy-L-lysyl-D-alanyl- D-alanine + ADP + Phosphate + H+  (cytosol)
   Genes: thu:AC731_011185 or halk:CUU95_12670 or aaz:ADJ80_05525 or hmo:HM1_1592

8. DAP-decarboxylase, EC 4.1.1.20
   H+ + meso-2,6-Diaminopimelate -> CO2 + L-Lysine  (cytosol)
   Genes: aaz:ADJ80_02780

9. (S)-2,3,4,5-tetrahydropyridine-2,6-dicarboxylate:NAD(P)+ oxidoreductase, EC 1.3.1.26
   NAD + tetrahydrodipicolinate <-> Dihydrodipicolinate + NADH + H+  (cytosol)
   Genes: aaz:ADJ80_07670

10. (S)-2,3,4,5-tetrahydropyridine-2,6-dicarboxylate:NAD(P)+ oxidoreductase, EC 1.3.1.26
   NADP + tetrahydrodipicolinate <-> NADPH + H+ + Dihydrodipicolinate  (cytosol)
   Genes: aaz:ADJ80_07670

Subsystem: Lysine biosynthesis